allantoin degradation to glyoxylate II

Organism: Aquilegia coerulea
Source: AcoeruleaCyc enzyme list, placed on PMN pathways by enzyme name (computationally predicted pathway/genome database)

Reaction steps:
[allantoin degradation to ureidoglycolate II (ammonia producing)]
1. (S)-(+)-allantoin [out] + H+ [out] => (S)-(+)-allantoin [in] + H+ [in] (TRANS-RXN0-444; location: inner membrane (sensu Gram-negative Bacteria))
   no enzyme is linked to this step in the database
2. (S)-(+)-allantoin + H2O => H+ + allantoate (EC 3.5.2.5; ALLANTOINASE-RXN)
   enzyme: allantoinase, encoded by Aqcoe1G273600
3. 2 H+ + allantoate + H2O => (S)-ureidoglycine + ammonium + CO2 (EC 3.5.3.9; ALLANTOATE-DEIMINASE-RXN)
   enzyme: allantoate amidohydrolase, encoded by Aqcoe1G161300
4. (S)-ureidoglycine + H2O => (S)-ureidoglycolate + ammonium (EC 3.5.3.26; URUR-RXN)
   enzyme: (S)-ureidoglycine aminohydrolase, encoded by Aqcoe5G301600, Aqcoe4G170800
5. 2 H+ + H2O + (S)-ureidoglycolate => 2 ammonium + CO2 + glyoxylate (EC 3.5.1.116; UREIDOGLYCOLATE-HYDROLASE-RXN)
   enzyme: ureidoglycolate amidohydrolase, encoded by Aqcoe2G364100, Aqcoe2G364000

Genes (6): Aqcoe1G273600, Aqcoe1G161300, Aqcoe5G301600, Aqcoe4G170800, Aqcoe2G364100, Aqcoe2G364000

Identifier: PWY-5692
Pathway class: Allantoin Degradation
Sub-pathways: allantoin degradation to ureidoglycolate II (ammonia producing)
Evidence in the reference record: experimental
References: PMID 10860551

Summary (from the reference record of this pathway):
As part of the allantoin degradation pathway, allantoate can be converted to S-ureidoglycolate in two routes. In one route (EC 3.5.3.4) the nitrogen is liberated as urea and in the other (EC 3.5.3.9) it is liberated as ammonia (the later route is performed in two steps, via the intermediate a (-)-ureidoglycine). In addition, there are two possible routes from S-ureidoglycolate to glyoxylate: In one route (EC 4.3.2.3) nitrogen is liberated as urea, and the other (EC 3.5.3.19) it is liberated as ammonia. There has been an ongoing debate which of these routes is used by the soy bean plant Glycine max. Early reports found that different cultivars were utilizing different routes [PMID 16664492, 16664133, 16665292, 16666035, 10944160]. Specifically, [PMID 16666035] reported that this plant is the first organism in which the whole pathway proceeds without production of urea, and this pathway is described here. It should be noted that a later study questioned this statement, suggesting that the previous investigations may have been misled by side effects of the enzyme inhibitor used. That study proposed that both cultivars are utilizing the same degradation pathway, in which the route from allantoate to S-ureidoglycolate involves the production of ammonia, while the conversion of S-ureidoglycolate to glyoxylate was carried out by EC 4.3.2.3, resulting in production of urea [PMID 15020640] (see allantoin degradation to glyoxylate III).
